Mitochondrial fatty acid beta-oxidation in Drosophila grimshawi

Class: Lipid metabolism. Proteins placed by automatic annotation (unreviewed entries).

Member: medium-chain acyl-CoA dehydrogenase (EC 1.3.8.7). Genes: Dgri\GH14704 (Dgri_GH14704, B4IX89)
  a medium-chain 2,3-saturated fatty acyl-CoA + oxidized [electron-transfer flavoprotein] + H(+) = a medium-chain (2E)-enoyl-CoA + reduced [electron-transfer flavoprotein] [RHEA:14477]
